L-histidine biosynthesis in Fonticella tunisiensis

Class: Amino-acid biosynthesis. Proteins placed by automatic annotation (unreviewed entries).

Sub-pathway: L-histidine from 5-phospho-alpha-D-ribose 1-diphosphate
Step 8 of 9: histidinol-phosphatase (EC 3.1.3.15). Genes: EDD71_11455 (A0A4R7KB10), EDD71_11110 (A0A4R7KQ44)
  L-histidinol phosphate + H2O = L-histidinol + phosphate [RHEA:14465]
